Biotin biosynthesis in Planctomyces SH-PL14

Genome GCF_001610835.1 (Planctomycetota); 7 of 8 orthologous groups present.

- UbiE, Ubiquinone/menaquinone biosynthesis C-methylase UbiE/MenG (COG2226): VT03_RS02735 (WP_075091569.1, 225 aa), VT03_RS03325 (WP_075091676.1, 258 aa), VT03_RS05330 (WP_075092029.1, 254 aa), VT03_RS11435 (WP_156514425.1, 295 aa), VT03_RS13890 (WP_075093526.1, 266 aa), VT03_RS19870 (WP_156514632.1, 252 aa), VT03_RS21460 (WP_075094888.1, 251 aa), VT03_RS22100 (WP_231870494.1, 223 aa), VT03_RS23515 (WP_075095262.1, 230 aa), VT03_RS23935 (WP_075095338.1, 202 aa), VT03_RS24725 (WP_075095475.1, 246 aa), VT03_RS24850 (WP_075095498.1, 247 aa), VT03_RS25475 (WP_082846528.1, 266 aa), VT03_RS26205 (WP_075095740.1, 192 aa), VT03_RS28485 (WP_075096147.1, 238 aa), VT03_RS30555 (WP_075096498.1, 243 aa), VT03_RS32320 (WP_197489145.1, 267 aa)
- CypX, Cytochrome P450 (COG2124; EC 1.14.14.46): VT03_RS18280 (WP_075094312.1, 482 aa), VT03_RS18380 (WP_075094331.1, 458 aa)
- BioF, 7-keto-8-aminopelargonate synthetase (COG0156; EC 2.3.1.47): VT03_RS27365 (WP_075095945.1, 396 aa), VT03_RS32235 (WP_231870562.1, 399 aa)
- BioA, Adenosylmethionine-8-amino-7-oxononanoate aminotransferase (COG0161; EC 2.6.1.62): VT03_RS01550 (WP_075091353.1, 452 aa)
- BioD, Dethiobiotin synthetase (COG0132; EC 6.3.3.3): VT03_RS23915 (WP_075095334.1, 227 aa)
- BioB, Biotin synthase (COG0502; EC 2.8.1.6): VT03_RS25190 (WP_231870513.1, 332 aa)
- BirA2, Biotin-protein ligase (COG0340; EC 6.3.4.15): VT03_RS32275 (WP_075096814.1, 263 aa)
Not found in this genome: BioW (COG1424)
